Terpenoid backbone biosynthesis - Thalassovita mediterranea
KEGG pathway tmd00900
Organism: Thalassovita mediterranea (Prokaryotes > Bacteria > Alphaproteobacteria > Thalassovita)
Derived from the reference map by orthology, which does not show that the pathway is active here.
Class: Metabolism > Metabolism of terpenoids and polyketides

C5 isoprenoid biosynthesis, non-mevalonate pathway (module M00096, partly present)
1. D-Glyceraldehyde 3-phosphate + Pyruvate <=> 1-Deoxy-D-xylulose 5-phosphate. Pyruvate + D-Glyceraldehyde 3-phosphate <=> 1-Deoxy-D-xylulose 5-phosphate + CO2 (R05636, EC 2.2.1.7). Catalysed by 1-deoxy-D-xylulose-5-phosphate synthase: dxs (KUV46_12225).
2. 1-Deoxy-D-xylulose 5-phosphate => 2-C-Methyl-D-erythritol 4-phosphate. 2-C-Methyl-D-erythritol 4-phosphate + NADP+ <=> 1-Deoxy-D-xylulose 5-phosphate + NADPH + H+ (R05688, EC 1.1.1.267). Catalysed by 1-deoxy-D-xylulose-5-phosphate reductoisomerase: dxr (KUV46_13575).
3. 2-C-Methyl-D-erythritol 4-phosphate => 4-(Cytidine 5'-diphospho)-2-C-methyl-D-erythritol. 2-C-Methyl-D-erythritol 4-phosphate + CTP <=> 4-(Cytidine 5'-diphospho)-2-C-methyl-D-erythritol + Diphosphate (R05633, EC 2.7.7.60). Catalysed by 2-C-methyl-D-erythritol 4-phosphate cytidylyltransferase / 2-C-methyl-D-erythritol 2,4-cyclodiphosphate synthase: KUV46_13375.
4. 4-(Cytidine 5'-diphospho)-2-C-methyl-D-erythritol => 2-Phospho-4-(cytidine 5'-diphospho)-2-C-methyl-D-erythritol. 4-(Cytidine 5'-diphospho)-2-C-methyl-D-erythritol + ATP <=> 2-Phospho-4-(cytidine 5'-diphospho)-2-C-methyl-D-erythritol + ADP (R05634, EC 2.7.1.148). Catalysed by 4-diphosphocytidyl-2-C-methyl-D-erythritol kinase: KUV46_01155.
5. 2-Phospho-4-(cytidine 5'-diphospho)-2-C-methyl-D-erythritol => 2-C-Methyl-D-erythritol 2,4-cyclodiphosphate. 2-Phospho-4-(cytidine 5'-diphospho)-2-C-methyl-D-erythritol <=> 2-C-Methyl-D-erythritol 2,4-cyclodiphosphate + CMP (R05637, EC 4.6.1.12). Catalysed by 2-C-methyl-D-erythritol 4-phosphate cytidylyltransferase / 2-C-methyl-D-erythritol 2,4-cyclodiphosphate synthase: KUV46_13375.
6. 2-C-Methyl-D-erythritol 2,4-cyclodiphosphate => 1-Hydroxy-2-methyl-2-butenyl 4-diphosphate. 2-C-Methyl-D-erythritol 2,4-cyclodiphosphate + 2 Reduced ferredoxin <=> 1-Hydroxy-2-methyl-2-butenyl 4-diphosphate + H2O + 2 Oxidized ferredoxin (R08689, EC 1.17.7.1). Catalysed by (E)-4-hydroxy-3-methylbut-2-enyl-diphosphate synthase: ispG (KUV46_06925). Alternatively: 1-Hydroxy-2-methyl-2-butenyl 4-diphosphate + H2O + Oxidized flavodoxin <=> 2-C-Methyl-D-erythritol 2,4-cyclodiphosphate + Reduced flavodoxin (R10859, EC 1.17.7.3). Catalysed by (E)-4-hydroxy-3-methylbut-2-enyl-diphosphate synthase: ispG.
7. 1-Hydroxy-2-methyl-2-butenyl 4-diphosphate => Isopentenyl diphosphate. 1-Hydroxy-2-methyl-2-butenyl 4-diphosphate + 2 Reduced ferredoxin + 2 H+ <=> Isopentenyl diphosphate + 2 Oxidized ferredoxin + H2O (R05884, EC 1.17.7.4). Catalysed by 4-hydroxy-3-methylbut-2-en-1-yl diphosphate reductase: ispH (KUV46_09610).
8. Isopentenyl diphosphate <=> Dimethylallyl diphosphate. Reaction R01123. No gene is listed for this step.

C10-C20 isoprenoid biosynthesis, bacteria (module M00364, partly present)
1. Dimethylallyl diphosphate + Isopentenyl diphosphate => Geranyl diphosphate. Dimethylallyl diphosphate + Isopentenyl diphosphate <=> Diphosphate + Geranyl diphosphate (R01658, EC 2.5.1.1). Catalysed by farnesyl diphosphate synthase: KUV46_12220.
2. Geranyl diphosphate + Isopentenyl diphosphate => trans,trans-Farnesyl diphosphate. Geranyl diphosphate + Isopentenyl diphosphate <=> Diphosphate + trans,trans-Farnesyl diphosphate (R02003, EC 2.5.1.10). Catalysed by farnesyl diphosphate synthase: KUV46_12220.
3. trans,trans-Farnesyl diphosphate + Isopentenyl diphosphate => Geranylgeranyl diphosphate. Reaction R02061. No gene is listed for this step.

Further reactions
- Acetyl-CoA <=> Acetoacetyl-CoA. 2 Acetyl-CoA <=> CoA + Acetoacetyl-CoA (R00238, EC 2.3.1.9). Catalysed by acetyl-CoA C-acetyltransferase: KUV46_00005, KUV46_01325, KUV46_02050, KUV46_03015, KUV46_04245, KUV46_08800, KUV46_12260.
- 1-Hydroxy-2-methyl-2-butenyl 4-diphosphate => Dimethylallyl diphosphate. Dimethylallyl diphosphate + 2 Oxidized ferredoxin + H2O <=> 1-Hydroxy-2-methyl-2-butenyl 4-diphosphate + 2 Reduced ferredoxin + 2 H+ (R08210, EC 1.17.7.4). Catalysed by 4-hydroxy-3-methylbut-2-en-1-yl diphosphate reductase: ispH.
- trans,trans-Farnesyl diphosphate => di-trans,poly-cis-Undecaprenyl diphosphate. trans,trans-Farnesyl diphosphate + 8 Isopentenyl diphosphate <=> di-trans,poly-cis-Undecaprenyl diphosphate + 8 Diphosphate (R06447, EC 2.5.1.31). Catalysed by undecaprenyl diphosphate synthase: KUV46_13585.
- trans,trans-Farnesyl diphosphate => all-trans-Octaprenyl diphosphate. trans,trans-Farnesyl diphosphate + 5 Isopentenyl diphosphate <=> all-trans-Octaprenyl diphosphate + 5 Diphosphate (R09248, EC 2.5.1.90). Catalysed by octaprenyl-diphosphate synthase: KUV46_01140.
